A KEGG organism pathway
Organism: Phalacrocorax aristotelis (European shag) (Eukaryotes > Animals > Birds > other Neoaves)
The steps and any description are KEGG's general ones. This genome's genes are matched to them by orthology.
Only part of this genome's gene assignments is listed here.

Interactions and regulation (reference wiring, genes placed by orthology):
Acetylcholine activates CHRM2/CHRM3/CHRM5.
L-Adrenaline/L-Noradrenaline activates ADRA1A group (ADRA1A, ADRA1B, ADRA1D, ADRA2A, ADRA2B, ADRA2C, ADRB1, ADRB2, 142061429 [ADRA2C]).
Dopamine activates DRD1 group (DRD1, DRD2, DRD3, DRD4, DRD5, 142048047 [DRD5]).
POMC activates MC2R/MC4R.
F2 activates F2R/F2RL2/F2RL3.
142056978 [AVP] activates AVPR1A/AVPR1B.
Anandamide/2-Arachidonoylglycerol activates CNR1/CNR2.
2-Acetyl-1-alkyl-sn-glycero-3-phosphocholine activates PTAFR.
CRH activates CRHR2.
LYPD6 activates CHRNA1 group (CHRNA1, CHRNA2, CHRNA3, CHRNA4, CHRNA5, CHRNA6, CHRFAM7A, CHRNA9, CHRNA10, CHRNB2, CHRNB3, CHRND, CHRNG, 142050201 [CHRNA7], 142051015 [CHRNB1], 142060198 [CHRNB4]).
N-Acetylaspartylglutamate activates GRIN1 group (GRIN1, GRIN2A, GRIN2C, GRIN3B).
4-Aminobutanoate activates GABRA4 group (GABRA4, GABRA2, GABRA5, GABRA1, GABRA6, GABRB1, GABRB3, GABRB2, GABRD, GABRG1, GABRG3, GABRG2, GABRP, 142063358 [GABRA], 142063357 [GABRE], 142063820 [GABRP], 142063359 [GABRQ]).
Acetylcholine activates CHRNA1 group.
Serotonin activates HTR1A group (HTR1A, HTR1B, HTR1E, HTR1F, HTR1D, HTR2A, HTR2B, HTR2C, HTR5A, HTR6, HTR7, 142057247 [HTR5], 142056789 [HTR7]).
Histamine activates HRH1/HRH2/142056975 [HRH2].
TRH activates TRHR/142064300 [TRHR].
GIP activates GIPR.
GCG activates GCGR/142062868 [GCGR].
GCG activates GLP2R.
ATP/UTP/ADP activates P2RX3 group (P2RX3, P2RX5, P2RX6, 142057063 [P2RX3], 142064971 [P2RX4], 142065029 [P2RX7]).
L-Glutamate activates GRIA1 group (GRIA1, GRIA2, GRIA3, GRIA4, GRIK1, GRIK2, GRIK3, GRIK4, GRID2, GRIN1, GRIN2A, GRIN2C, GRIN3B).
L-Aspartate activates GRIA1 group.
L-Cysteate activates GRIA1 group.
L-Homocysteic acid activates GRIA1 group.
APELA activates APLNR/142064870 [APLNR].
AGT activates AGTR1/AGTR2.
APLN activates APLNR/142064870 [APLNR].
NPY activates NPY1R group (NPY1R, NPY5R, 142063747 [NPY4R], 142060772 [NPY6R]).
NPB activates NPBWR1.
CGA activates FSHR.
CGA activates LHCGR.
Melatonin activates GPR50/MTNR1B/142056480 [MTNR1A].
1-Acyl-sn-glycerol 3-phosphate activates LPAR4/LPAR2/142065968 [LPAR1].
Glycine activates GLRA1/GLRA2/GLRA3.
beta-Alanine activates GLRA1/GLRA2/GLRA3.
Taurine activates GLRA1/GLRA2/GLRA3.
N-Arachidonyldopamine activates TRPV1.
NMB/GRP activates NMBR/GRPR.
C3 activates C3AR1.
Bombesin activates NMBR/GRPR.
POMC/PDYN activates OPRD1/OPRK1/OPRM1.
Morphine activates OPRD1/OPRK1/OPRM1.
Endomorphin-1/Endomorphin-2 activates OPRD1/OPRK1/OPRM1.
Prostaglandin D2 activates PTGDR.
Prostaglandin E2 activates PTGER2/PTGER3/PTGER4.
Sphingosine 1-phosphate/Sphinganine 1-phosphate activates S1PR1/S1PR2/S1PR4.
VIP activates 142067866 [VIPR1].
N-Oleoyldopamine activates TRPV1.
Anandamide activates TRPV1.
Palmitoylethanolamide activates TRPV1.
CCK activates CCKAR/CCKBR.
SST activates SSTR2 group (SSTR2, SSTR3, SSTR4, SSTR5).
Prostaglandin F2alpha activates PTGFR.
Thromboxane A2 activates TBXA2R.
142050224 [RLN3] activates RXFP1/RXFP3.
L-Glutamate/L-Aspartate/L-Cysteate activates GRM2 group (GRM2, GRM3, GRM4, GRM5, GRM7, GRM8).
GH1 activates GHR.
Cortisol activates NR3C1.
Triiodothyronine/Thyroxine activates THRB.
EDN1 activates EDNRA.
TAC1 activates TACR1.
Adenosine activates ADORA1/ADORA2A/ADORA2B.
ATP/UTP/ADP activates P2RY2 group (P2RY2, P2RY1, P2RY4, LPAR6, LPAR4, P2RY13, 142066435 [LPAR6], 142063179 [P2RY10]).
Leukotriene C4/Leukotriene D4/Leukotriene E4 activates CYSLTR1/CYSLTR2.
4-Aminobutanoate activates GABBR2/GPR156/142051175 [GABBR].
PRL/142050345 [PRL] activates PRLR.
Progesterone activates PGRMC2/PGRMC1.
Progesterone activates PGRMC2/PGRMC1.

Genes:
F2 (142062686): coagulation factor II (thrombin) [K01313; EC 3.4.21.5]
F2R (142050566): coagulation factor II (thrombin) receptor [K03914]
BDKRB1 (142062013): bradykinin receptor B1 [K03915]
BDKRB2 (142062301): bradykinin receptor B2 [K03916]
C3 (142048894): complement component 3 [K03990]
C5 (142065593): complement component 5 [K03994]
C3AR1 (142064853): C3a anaphylatoxin chemotactic receptor [K04009]
CHRM2 (142067836): muscarinic acetylcholine receptor M2 [K04130]
CHRM3 (142055440): muscarinic acetylcholine receptor M3 [K04131]
CHRM5 (142062292): muscarinic acetylcholine receptor M5 [K04133]
ADRA1A (142068244): adrenergic receptor alpha-1A [K04135]
ADRA1B (142061256): adrenergic receptor alpha-1B [K04136]
ADRA1D (142056775): adrenergic receptor alpha-1D [K04137]
ADRA2A (142063671): adrenergic receptor alpha-2A [K04138]
ADRA2B (142068187): adrenergic receptor alpha-2B [K04139]
ADRA2C (142056694): adrenergic receptor alpha-2C [K04140]
142061429: adrenergic receptor alpha-2C [K04140]
ADRB1 (142063596): adrenergic receptor beta-1 [K04141]
ADRB2 (142061233): adrenergic receptor beta-2 [K04142]
DRD1 (142061418): dopamine receptor D1 [K04144]
DRD2 (142067591): dopamine receptor D2 [K04145]
DRD3 (142063128): dopamine receptor D3 [K04146]
DRD4 (142057143): dopamine receptor D4 [K04147]
HRH1 (142058789): histamine receptor H1 [K04149]
142056975: histamine receptor H2 [K04150]
HRH2 (142061463): histamine receptor H2 [K04150]
HTR1A (142050410): 5-hydroxytryptamine receptor 1 [K04153]
HTR1B (142054493): 5-hydroxytryptamine receptor 1 [K04153]
HTR1E (142055741): 5-hydroxytryptamine receptor 1 [K04153]
HTR1F (142061446): 5-hydroxytryptamine receptor 1 [K04153]
HTR1D (142066684): 5-hydroxytryptamine receptor 1 [K04153]
HTR2A (142054425): 5-hydroxytryptamine receptor 2 [K04157]
HTR2B (142059850): 5-hydroxytryptamine receptor 2 [K04157]
HTR2C (142063310): 5-hydroxytryptamine receptor 2 [K04157]
HTR5A (142053863): 5-hydroxytryptamine receptor 5 [K04161]
142057247: 5-hydroxytryptamine receptor 5 [K04161]
HTR6 (142066484): 5-hydroxytryptamine receptor 6 [K04162]
142056789: 5-hydroxytryptamine receptor 7 [K04163]
HTR7 (142063669): 5-hydroxytryptamine receptor 7 [K04163]
AGTR1 (142059795): angiotensin II receptor type 1 [K04166]
AGTR2 (142063105): angiotensin II receptor type 2 [K04167]
NMBR (142054777): neuromedin B receptor [K04168]
GRPR (142058614): gastrin-releasing peptide receptor [K04169]
APLNR (142058161): apelin receptor [K04174]
142064870: apelin receptor [K04174]
CCKAR (142056954): cholecystokinin A receptor [K04194]
CCKBR (142059273): cholecystokinin B receptor [K04195]
EDNRA (142056136): endothelin receptor type A [K04197]
MC2R (142053935): melanocortin 2 receptor [K04200]
MC4R (142053099): melanocortin 4 receptor [K04202]
NPY1R (142056380): neuropeptide Y receptor type 1 [K04204]
142063747: neuropeptide Y receptor type 4 [K04206]
NPY5R (142056933): neuropeptide Y receptor type 5 [K04207]
142060772: neuropeptide Y receptor type 6 [K04208]
NTSR1 (142064125): neurotensin receptor 1 [K04211]
OPRD1 (142066812): delta-type opioid receptor [K04213]
OPRK1 (142053948): kappa-type opioid receptor [K04214]
OPRM1 (142054817): mu-type opioid receptor [K04215]
SSTR2 (142065376): somatostatin receptor 2 [K04218]
SSTR3 (142049105): somatostatin receptor 3 [K04219]
SSTR4 (142055573): somatostatin receptor 4 [K04220]
SSTR5 (142062956): somatostatin receptor 5 [K04221]
TACR1 (142048032): tachykinin receptor 1 [K04222]
AVPR1A (142051637): arginine vasopressin receptor 1A [K04226]
AVPR1B (142067225): arginine vasopressin receptor 1B [K04227]
OXTR (142058434): oxytocin receptor [K04229]
F2RL2 (142050564): coagulation factor II (thrombin) receptor-like 2 [K04235]
F2RL3 (142049912): coagulation factor II (thrombin) receptor-like 3 [K04236]
HCRTR2 (142054435): hypocretin (orexin) receptor 2 [K04239]
FSHR (142055129): follicle stimulating hormone receptor [K04247]
LHCGR (142055807): lutropin-choriogonadotropic hormone receptor [K04248]
PTGER2 (142062197): prostaglandin E receptor 2 [K04259]
PTGER3 (142059043): prostaglandin E receptor 3 [K04260]
PTGER4 (142050135): prostaglandin E receptor 4 [K04261]
PTGFR (142059291): prostaglandin F receptor [K04262]
TBXA2R (142049862): thromboxane A2 receptor [K04264]
ADORA1 (142067228): adenosine receptor A1 [K04265]
ADORA2A (142065055): adenosine receptor A2a [K04266]
ADORA2B (142066310): adenosine receptor A2b [K04267]
P2RY2 (142064970): P2Y purinoceptor 2 [K04269]
P2RY1 (142059709): P2Y purinoceptor 1 [K04270]
P2RY4 (142063159): P2Y purinoceptor 4 [K04271]
LPAR6 (142054399): lysophosphatidic acid receptor 6 [K04273]
142066435: lysophosphatidic acid receptor 6 [K04273]
142063179: putative P2Y purinoceptor 10 [K04274]
LPAR4 (142063171): lysophosphatidic acid receptor 4 [K04275]
CNR1 (142054543): cannabinoid receptor 1 [K04277]
CNR2 (142066860): cannabinoid receptor 2 [K04278]
PTAFR (142066889): platelet-activating factor receptor [K04279]
142048184: gonadotropin-releasing hormone II receptor-like [K04280]
142060587: gonadotropin-releasing hormone receptor-like [K04280]
TRHR (142053973): thyrotropin-releasing hormone receptor [K04282]
142064300: thyrotropin-releasing hormone receptor [K04282]
GHSR (142059629): growth hormone secretagogue receptor [K04284]
142063094: growth hormone secretagogue receptor [K04284]
142056480: melatonin receptor type 1A [K04285]
GPR50 (142063378): melatonin receptor type 1A [K04285]
MTNR1B (142052055): melatonin receptor type 1B [K04286]
S1PR1 (142059417): sphingosine 1-phosphate receptor 1 [K04288]
142065968: lysophosphatidic acid receptor 1 [K04289]
LPAR2 (142048808): lysophosphatidic acid receptor 2 [K04291]
S1PR2 (142048835): sphingosine 1-phosphate receptor 2 [K04292]
S1PR4 (142049568): sphingosine 1-phosphate receptor 4 [K04293]
RXFP1 (142056368): relaxin family peptide receptor 1 [K04306]
142065255: melanin-concentrating hormone receptor 1 [K04320]
CYSLTR1 (142063176): cysteinyl leukotriene receptor 1 [K04322]
CYSLTR2 (142054327): cysteinyl leukotriene receptor 2 [K04323]
PTGDR (142062198): prostaglandin D2 receptor [K04332]
CRHR2 (142052335): corticotropin releasing hormone receptor 2 [K04579]
GIPR (142048988): gastric inhibitory polypeptide receptor [K04580]
GLP2R (142065239): glucagon-like peptide 2 receptor [K04582]
142062868: glucagon receptor [K04583]
GCGR (142065455): glucagon receptor [K04583]
GHRHR (142053861): growth hormone releasing hormone receptor [K04584]
PTH1R (142052304): parathyroid hormone receptor 1 [K04585]
142068037: parathyroid hormone receptor 1 [K04585]
SCTR (142057259): secretin receptor [K04588]
142067866: vasoactive intestinal polypeptide receptor 1-like [K04589]
GRM5 (142051641): metabotropic glutamate receptor 5 [K04604]
GRM2 (142058652): metabotropic glutamate receptor 2 [K04605]
GRM3 (142051867): metabotropic glutamate receptor 3 [K04606]
GRM4 (142067177): metabotropic glutamate receptor 4 [K04607]
GRM7 (142058439): metabotropic glutamate receptor 7 [K04609]
GRM8 (142051756): metabotropic glutamate receptor 8 [K04610]
142051175: gamma-aminobutyric acid type B receptor [K04615]
GABBR2 (142053196): gamma-aminobutyric acid type B receptor [K04615]
GPR156 (142063437): gamma-aminobutyric acid type B receptor-like [K04617]
CHRNA1 (142057461): nicotinic acetylcholine receptor alpha-1 [K04803]
CHRNA2 (142054194): nicotinic acetylcholine receptor alpha-2 [K04804]
CHRNA3 (142060197): nicotinic acetylcholine receptor alpha-3 [K04805]
CHRNA4 (142064344): nicotinic acetylcholine receptor alpha-4 [K04806]
CHRNA5 (142060199): nicotinic acetylcholine receptor alpha-5 [K04807]
CHRNA6 (142050415): nicotinic acetylcholine receptor alpha-6 [K04808]
142050201: nicotinic acetylcholine receptor alpha-7 [K04809]
CHRFAM7A (142060261): nicotinic acetylcholine receptor alpha-7 [K04809]
CHRNA9 (142056949): nicotinic acetylcholine receptor alpha-9 [K04810]
CHRNA10 (142052037): nicotinic acetylcholine receptor alpha-10 [K04811]
142051015: nicotinic acetylcholine receptor beta-1 [K04812]
CHRNB2 (142048307): nicotinic acetylcholine receptor beta-2 [K04813]
CHRNB3 (142050437): nicotinic acetylcholine receptor beta-3 [K04814]
142060198: nicotinic acetylcholine receptor beta-4 [K04815]
CHRND (142059867): nicotinic acetylcholine receptor delta [K04816]
CHRNG (142059866): nicotinic acetylcholine receptor gamma [K04818]
MCHR2 (142055747): melanin-concentrating hormone receptor 2 [K05054]
LEPR (142059071): leptin receptor [K05062]
GHR (142050634): growth hormone receptor [K05080]
PRLR (142050498): prolactin receptor [K05081]
GABRA4 (142056553): gamma-aminobutyric acid receptor subunit alpha [K05175]
GABRA2 (142056555): gamma-aminobutyric acid receptor subunit alpha [K05175]
GABRA5 (142057484): gamma-aminobutyric acid receptor subunit alpha [K05175]
GABRA1 (142061273): gamma-aminobutyric acid receptor subunit alpha [K05175]
GABRA6 (142061274): gamma-aminobutyric acid receptor subunit alpha [K05175]
142063358: gamma-aminobutyric acid receptor subunit alpha [K05175]
GABRB1 (142056551): gamma-aminobutyric acid receptor subunit beta [K05181]
GABRB3 (142057480): gamma-aminobutyric acid receptor subunit beta [K05181]
GABRB2 (142061270): gamma-aminobutyric acid receptor subunit beta [K05181]
GABRD (142066621): gamma-aminobutyric acid receptor subunit delta [K05184]
142063357: gamma-aminobutyric acid receptor subunit epsilon [K05185]
GABRG1 (142056869): gamma-aminobutyric acid receptor subunit gamma [K05186]
GABRG3 (142057498): gamma-aminobutyric acid receptor subunit gamma [K05186]
GABRG2 (142061271): gamma-aminobutyric acid receptor subunit gamma [K05186]
GABRP (142061320): gamma-aminobutyric acid receptor subunit pi [K05189]
142063820: gamma-aminobutyric acid receptor subunit pi [K05189]
142063359: gamma-aminobutyric acid receptor subunit theta [K05192]
GLRA1 (142061505): glycine receptor alpha-1 [K05193]
GLRA2 (142058532): glycine receptor alpha-2 [K05194]
GLRA3 (142056426): glycine receptor alpha-3 [K05195]
GRIA1 (142061504): glutamate receptor 1 [K05197]
GRIA2 (142056364): glutamate receptor 2 [K05198]
GRIA3 (142063415): glutamate receptor 3 [K05199]
GRIA4 (142052256): glutamate receptor 4 [K05200]
GRIK1 (142060863): glutamate receptor, ionotropic kainate 1 [K05201]
GRIK2 (142054593): glutamate receptor, ionotropic kainate 2 [K05202]
GRIK3 (142066791): glutamate receptor, ionotropic kainate 3 [K05203]
GRIK4 (142067550): glutamate receptor, ionotropic kainate 4 [K05204]
GRID2 (142056295): glutamate receptor delta-2 subunit [K05207]
GRIN1 (142065656): glutamate receptor ionotropic, NMDA 1 [K05208]
GRIN2A (142062934): glutamate receptor ionotropic, NMDA 2A [K05209]
GRIN2C (142065325): glutamate receptor ionotropic, NMDA 2C [K05211]
GRIN3B (142049508): glutamate receptor ionotropic, NMDA 3B [K05214]
142057063: P2X purinoceptor 3 [K05217]
P2RX3 (142058160): P2X purinoceptor 3 [K05217]
142064971: P2X purinoceptor 4 [K05218]
P2RX5 (142066306): P2X purinoceptor 5 [K05219]
142065029: P2X purinoceptor 7 [K05220]
P2RX6 (142064782): P2X purinoceptor 6 [K05221]
TRPV1 (142066302): transient receptor potential cation channel subfamily V member 1 [K05222]
NMB (142060100): neuromedin B [K05223]
GRP (142049384): gastrin-releasing peptide [K05224]
APLN (142063135): apelin [K05225]
CCK (142052824): cholecystokinin [K05226]
POMC (142055693): proopiomelanocortin [K05228]
NPY (142052652): neuropeptide Y [K05232]
SST (142059510): somatostatin [K05237]
TAC1 (142052585): tachykinin 1 [K05239]
142056978: arginine vasopressin [K05242]
GAL (142057755): galanin [K05244]
UTS2 (142066499): urotensin 2 [K05248]
NMU (142056521): neuromedin U [K05249]
TSHB (142067306): thyrotropin subunit beta [K05251]
TRH (142058416): thyrotropin-releasing hormone [K05253]
CRH (142053460): corticotropin-releasing hormone [K05256]
GIP (142067888): gastric inhibitory polypeptide [K05258]
GCG (142057391): glucagon [K05259]
ADCYAP1 (142053321): pituitary adenylate cyclase-activating polypeptide [K05262]
VIP (142054825): vasoactive intestinal peptide [K05264]
MLN (142067388): motilin [K05265]
NPB (142065485): preproneuropeptide B [K05267]
NPBWR1 (142053947): neuropeptides B/W receptor 1 [K05268]
PRLH (142057113): prolactin-releasing peptide [K05269]
GH1 (142068114): growth hormone [K05438]
142050345: prolactin [K05439]
PRL (142053909): prolactin [K05439]
NR3C1 (142061648): glucocorticoid receptor [K05771]
142048047: dopamine receptor D5 [K05840]
DRD5 (142056654): dopamine receptor D5 [K05840]
THRB (142052724): thyroid hormone receptor beta [K08362]
P2RY13 (142059714): P2Y purinoceptor 13 [K08388]
RXFP3 (142050405): relaxin family peptide receptor 3 [K08397]
CGA (142054533): glycoprotein hormones alpha chain [K08522]
AGT (142055506): angiotensinogen [K09821]
PDYN (142063954): proenkephalin B (prodynorphin) [K15840]
EDN1 (142053012): endothelin-1 [K16366]
PGRMC2 (142056061): membrane-associated progesterone receptor component [K17278]
PGRMC1 (142063392): membrane-associated progesterone receptor component [K17278]
142050224: relaxin 3 [K22000]
APELA (142056387): apelin receptor early endogenous ligand [K25355]
LYPD6 (142057201): Ly-6/uPAR domain-containing protein 6 [K25367]
GPHB5 (142061712): glycoprotein hormone beta-5 [K25484]
NMS (142052107): neuromedin S [K25690]
NPS (142063745): neuropeptide S [K25691]
NPVF (142052247): pro-FMRFamide-related neuropeptide VF [K25692]
SPX (142054997): spexin [K25694]

Name of this pathway: Neuroactive ligand-receptor interaction - Phalacrocorax aristotelis (European shag)
KEGG pathway parx04080
Class: Environmental Information Processing > Signaling molecules and interaction
